One subsystem of Gut microbiome atlas model msp_0780, a genome-scale metabolic model of unclassified Lachnoclostridium (metagenomic species pangenome msp_0780): 4 reactions.
The model file names no subsystems; reactions are grouped by the subsystem or pathway that their identifiers have in BiGG, VMH, KEGG or MetaCyc, so a group may be only a fragment of its pathway.

reaction | equation | compartment | EC | gene rule | PMID
beta-D-Galactosyl-1,4-beta-D-glucosylceramide galactohydrolase | H2O + LacCer => beta D-Galactose + Glucocerebroside | cytosol | 3.2.1.23 | - | -
D-Glucosyl-N-acylsphingosine glucohydrolase | H2O + Glucocerebroside => D-Glucose + Ceramide | cytosol | 3.2.1.45 | - | -
Acylneuraminyl hydrolase | H2O + GM4 => Neu5Ac + Cerebroside | cytosol | 3.2.1.18 | - | -
beta-D-Galactosyl-1,4-beta-D-glucosylceramide galactohydrolase | H2O + LacCer => Galactose + Glucocerebroside | cytosol | 3.2.1.23 | - | -

Subsystem: Sphingolipid metabolism